Fatty acid degradation - Alicyclobacillus acidoterrestris
KEGG pathway aaco00071
Organism: Alicyclobacillus acidoterrestris (Prokaryotes > Bacteria > Bacilli > Alicyclobacillus)
Derived from the reference map by orthology, which does not show that the pathway is active here.
Class: Metabolism > Lipid metabolism

[beta-Oxidation (module M00087, partly present)]
1. Palmitoyl-CoA => trans-Hexadec-2-enoyl-CoA. Reaction R01279. No gene is listed for this step.
2. trans-Hexadec-2-enoyl-CoA <=> (S)-3-Hydroxyhexadecanoyl-CoA. (S)-3-Hydroxyhexadecanoyl-CoA <=> trans-Hexadec-2-enoyl-CoA + H2O (R04738, EC 4.2.1.17). Catalysed by enoyl-CoA hydratase: K1I37_19055.
3. (S)-3-Hydroxyhexadecanoyl-CoA <=> 3-Oxopalmitoyl-CoA. (S)-3-Hydroxyhexadecanoyl-CoA + NAD+ <=> 3-Oxopalmitoyl-CoA + NADH + H+ (R04737, EC 1.1.1.35). Catalysed by 3-hydroxyacyl-CoA dehydrogenase: K1I37_08030.
4. 3-Oxopalmitoyl-CoA <=> Tetradecanoyl-CoA + Acetyl-CoA. Tetradecanoyl-CoA + Acetyl-CoA <=> CoA + 3-Oxopalmitoyl-CoA (R03991, EC 2.3.1.16). Catalysed by acetyl-CoA acyltransferase: K1I37_08035.
5. Tetradecanoyl-CoA => trans-Tetradec-2-enoyl-CoA. Reaction R03990. No gene is listed for this step.
6. trans-Tetradec-2-enoyl-CoA <=> (S)-3-Hydroxytetradecanoyl-CoA. (S)-3-Hydroxytetradecanoyl-CoA <=> trans-Tetradec-2-enoyl-CoA + H2O (R04740, EC 4.2.1.17). Catalysed by enoyl-CoA hydratase: K1I37_19055.
7. (S)-3-Hydroxytetradecanoyl-CoA <=> 3-Oxotetradecanoyl-CoA. (S)-3-Hydroxytetradecanoyl-CoA + NAD+ <=> 3-Oxotetradecanoyl-CoA + NADH (R04739, EC 1.1.1.35). Catalysed by 3-hydroxyacyl-CoA dehydrogenase: K1I37_08030.
8. 3-Oxotetradecanoyl-CoA <=> Lauroyl-CoA + Acetyl-CoA. Lauroyl-CoA + Acetyl-CoA <=> CoA + 3-Oxotetradecanoyl-CoA (R03858, EC 2.3.1.16). Catalysed by acetyl-CoA acyltransferase: K1I37_08035.
9. Lauroyl-CoA => 2-trans-Dodecenoyl-CoA. Reaction R03857. No gene is listed for this step.
10. 2-trans-Dodecenoyl-CoA <=> (S)-3-Hydroxydodecanoyl-CoA. (S)-3-Hydroxydodecanoyl-CoA <=> 2-trans-Dodecenoyl-CoA + H2O (R04170, EC 4.2.1.17). Catalysed by enoyl-CoA hydratase: K1I37_19055.
11. (S)-3-Hydroxydodecanoyl-CoA <=> 3-Oxododecanoyl-CoA. (S)-3-Hydroxydodecanoyl-CoA + NAD+ <=> 3-Oxododecanoyl-CoA + NADH + H+ (R04741, EC 1.1.1.35). Catalysed by 3-hydroxyacyl-CoA dehydrogenase: K1I37_08030.
12. 3-Oxododecanoyl-CoA <=> Decanoyl-CoA + Acetyl-CoA. Decanoyl-CoA + Acetyl-CoA <=> CoA + 3-Oxododecanoyl-CoA (R04742, EC 2.3.1.16). Catalysed by acetyl-CoA acyltransferase: K1I37_08035.
13. Decanoyl-CoA => trans-Dec-2-enoyl-CoA. Reaction R04754. No gene is listed for this step.
14. trans-Dec-2-enoyl-CoA <=> (S)-Hydroxydecanoyl-CoA. (S)-Hydroxydecanoyl-CoA <=> trans-Dec-2-enoyl-CoA + H2O (R04744, EC 4.2.1.17). Catalysed by enoyl-CoA hydratase: K1I37_19055.
15. (S)-Hydroxydecanoyl-CoA <=> 3-Oxodecanoyl-CoA. (S)-Hydroxydecanoyl-CoA + NAD+ <=> 3-Oxodecanoyl-CoA + NADH + H+ (R04743, EC 1.1.1.35). Catalysed by 3-hydroxyacyl-CoA dehydrogenase: K1I37_08030.
16. 3-Oxodecanoyl-CoA <=> Octanoyl-CoA + Acetyl-CoA. Octanoyl-CoA + Acetyl-CoA <=> CoA + 3-Oxodecanoyl-CoA (R03778, EC 2.3.1.16). Catalysed by acetyl-CoA acyltransferase: K1I37_08035.
17. Octanoyl-CoA => trans-Oct-2-enoyl-CoA. Reaction R03777. No gene is listed for this step.
18. trans-Oct-2-enoyl-CoA <=> (S)-3-Hydroxyoctanoyl-CoA. (S)-3-Hydroxyoctanoyl-CoA <=> trans-Oct-2-enoyl-CoA + H2O (R04746, EC 4.2.1.17). Catalysed by enoyl-CoA hydratase: K1I37_19055.
19. (S)-3-Hydroxyoctanoyl-CoA <=> 3-Oxooctanoyl-CoA. (S)-3-Hydroxyoctanoyl-CoA + NAD+ <=> 3-Oxooctanoyl-CoA + NADH + H+ (R04745, EC 1.1.1.35). Catalysed by 3-hydroxyacyl-CoA dehydrogenase: K1I37_08030.
20. 3-Oxooctanoyl-CoA <=> Hexanoyl-CoA + Acetyl-CoA. Hexanoyl-CoA + Acetyl-CoA <=> CoA + 3-Oxooctanoyl-CoA (R04747, EC 2.3.1.16). Catalysed by acetyl-CoA acyltransferase: K1I37_08035.
21. Hexanoyl-CoA => trans-Hex-2-enoyl-CoA. Reaction R04751. No gene is listed for this step.
22. trans-Hex-2-enoyl-CoA <=> (S)-Hydroxyhexanoyl-CoA. (S)-Hydroxyhexanoyl-CoA <=> trans-Hex-2-enoyl-CoA + H2O (R04749, EC 4.2.1.17). Catalysed by enoyl-CoA hydratase: K1I37_19055.
23. (S)-Hydroxyhexanoyl-CoA <=> 3-Oxohexanoyl-CoA. (S)-Hydroxyhexanoyl-CoA + NAD+ <=> 3-Oxohexanoyl-CoA + NADH + H+ (R04748, EC 1.1.1.35). Catalysed by 3-hydroxyacyl-CoA dehydrogenase: K1I37_08030.
24. 3-Oxohexanoyl-CoA <=> Butanoyl-CoA + Acetyl-CoA. Acetyl-CoA + Butanoyl-CoA <=> CoA + 3-Oxohexanoyl-CoA (R01177, EC 2.3.1.16, 2.3.1.9). Catalysed by acetyl-CoA C-acetyltransferase: K1I37_17565, K1I37_17455; acetyl-CoA acyltransferase: K1I37_08035.
25. Butanoyl-CoA => Crotonoyl-CoA. Reaction R01175. No gene is listed for this step.
26. Crotonoyl-CoA <=> (S)-3-Hydroxybutanoyl-CoA. (S)-3-Hydroxybutanoyl-CoA <=> Crotonoyl-CoA + H2O (R03026, EC 4.2.1.17). Catalysed by enoyl-CoA hydratase: K1I37_19055.
27. (S)-3-Hydroxybutanoyl-CoA <=> Acetoacetyl-CoA. (S)-3-Hydroxybutanoyl-CoA + NAD+ <=> Acetoacetyl-CoA + NADH + H+ (R01975, EC 1.1.1.35). Catalysed by 3-hydroxyacyl-CoA dehydrogenase: K1I37_08030.
28. Acetoacetyl-CoA <=> Acetyl-CoA. 2 Acetyl-CoA <=> CoA + Acetoacetyl-CoA (R00238, EC 2.3.1.16, 2.3.1.9). Catalysed by acetyl-CoA C-acetyltransferase: K1I37_17565, K1I37_17455; acetyl-CoA acyltransferase: K1I37_08035.

[Further reactions]
- Hexadecanoic acid <=> Palmitoyl-CoA. ATP + Hexadecanoic acid + CoA <=> AMP + Palmitoyl-CoA + Diphosphate (R01280, EC 6.2.1.3). Catalysed by long-chain-fatty-acid---CoA ligase: K1I37_06705.
- Acyl-carrier protein + Long-chain fatty acid <=> Long-chain acyl-[acyl-carrier protein]. ATP + Long-chain fatty acid + Acyl-carrier protein <=> AMP + Diphosphate + Long-chain acyl-[acyl-carrier protein] (R01406, EC 6.2.1.20). Catalysed by acyl-[acyl-carrier-protein]-phospholipid O-acyltransferase / long-chain-fatty-acid--[acyl-carrier-protein] ligase: K1I37_18845.
- Primary alcohol <=> Aldehyde. Primary alcohol + NAD+ <=> Aldehyde + NADH + H+ (R00623, EC 1.1.1.1). Catalysed by alcohol dehydrogenase: K1I37_00955; S-(hydroxymethyl)glutathione dehydrogenase / alcohol dehydrogenase: K1I37_06880; alcohol dehydrogenase, propanol-preferring: K1I37_18425.
- Aldehyde <=> Fatty acid. Aldehyde + NAD+ + H2O <=> Fatty acid + NADH + H+ (R00631, EC 1.2.1.3). Catalysed by aldehyde dehydrogenase (NAD+): K1I37_18870.

[Modules complete in this genome]
- beta-Oxidation, acyl-CoA synthesis (M00086)
